Arginine and proline metabolism in Aliivibrio finisterrensis
Subsystem of Aliivibrio_finisterrensis_MAG_01__testmultiplegenomes_RAST_fbamodel_SEED_model (TheMEMOLab/SalmonMicrobialGenomeAtlas_SMGA), a genome-scale metabolic model of Aliivibrio finisterrensis. It holds 18 reactions and 16 genes.
The model file names no subsystems; reactions are grouped by the subsystem or pathway that their identifiers have in BiGG, VMH, KEGG or MetaCyc, so a group may be only a fragment of its pathway.

1. N2-succinyl-L-ornithine:2-oxoglutarate 5-aminotransferase (rxn02944_c0), EC 2.6.1.13, 2.6.1.81
   2-Oxoglutarate + N2-Succinyl-L-ornithine <-> L-Glutamate + N-Succinyl-L-glutamate 5-semialdehyde  (cytosol_0)
   Genes: Aliivibrio_finisterrensis_MAG_01__testmultiplegenomes.RAST.CDS.1410

2. Acetyl-CoA:L-glutamate N-acetyltransferase (rxn00192_c0), EC 2.3.1.1
   Acetyl-CoA + L-Glutamate -> CoA + H+ + N-Acetyl-L-glutamate  (cytosol_0)
   Genes: Aliivibrio_finisterrensis_MAG_01__testmultiplegenomes.RAST.CDS.1341 or Aliivibrio_finisterrensis_MAG_01__testmultiplegenomes.RAST.CDS.7 or Aliivibrio_finisterrensis_MAG_01__testmultiplegenomes.RAST.CDS.51

3. ATP:N-acetyl-L-glutamate 5-phosphotransferase (rxn01917_c0), EC 2.7.2.8
   ATP + N-Acetyl-L-glutamate <-> ADP + n-acetylglutamyl-phosphate  (cytosol_0)
   Genes: Aliivibrio_finisterrensis_MAG_01__testmultiplegenomes.RAST.CDS.1427

4. N acetyl L glutamate 5 semialdehyde NADP plus 5 oxidoreductase phosphrylating (rxn02465_c0), EC 1.2.1.38
   NADPH + H+ + n-acetylglutamyl-phosphate -> NADP + Phosphate + 2-Acetamido-5-oxopentanoate  (cytosol_0)
   Genes: Aliivibrio_finisterrensis_MAG_01__testmultiplegenomes.RAST.CDS.1426

5. N-succinyl-L-glutamate 5-semialdehyde:NAD+ oxidoreductase (rxn03422_c0), EC 1.2.1.-, 1.2.1.71
   H2O + NAD + N-Succinyl-L-glutamate 5-semialdehyde -> NADH + 2 H+ + N-Succinyl-L-glutamate  (cytosol_0)
   Genes: Aliivibrio_finisterrensis_MAG_01__testmultiplegenomes.RAST.CDS.1412

6. Creatinine iminohydrolase (rxn02090_c0), EC 3.5.4.1, 3.5.4.21
   H2O + H+ + Creatinine <-> NH3 + N-Methylhydantoin  (cytosol_0)
   Genes: Aliivibrio_finisterrensis_MAG_01__testmultiplegenomes.RAST.CDS.1522

7. L-glutamate 5-semialdehyde dehydratase (spontaneous) (rxn02374_c0)
   L-Glutamate5-semialdehyde -> H2O + H+ + 1-Pyrroline-5-carboxylate  (cytosol_0)
   Genes: unknown gene

8. L-Proline:NADP+ 5-oxidoreductase (rxn00931_c0), EC 1.5.1.2
   NADP + L-Proline <-> NADPH + 2 H+ + 1-Pyrroline-5-carboxylate  (cytosol_0)
   Genes: Aliivibrio_finisterrensis_MAG_01__testmultiplegenomes.RAST.CDS.991

9. L-Proline:NAD+ 5-oxidoreductase (rxn00929_c0), EC 1.5.1.2
   NAD + L-Proline <-> NADH + 2 H+ + 1-Pyrroline-5-carboxylate  (cytosol_0)
   Genes: Aliivibrio_finisterrensis_MAG_01__testmultiplegenomes.RAST.CDS.991

10. L-Arginine iminohydrolase (rxn00395_c0), EC 3.5.3.6
   H2O + L-Arginine -> NH3 + Citrulline  (cytosol_0)
   Genes: Aliivibrio_finisterrensis_MAG_01__testmultiplegenomes.RAST.CDS.332

11. N-acetyl-L-citrulline amidohydrolase (rxn15972_c0), EC 3.5.1.16
   H2O + N-Acetyl-L-citrulline <-> Acetate + Citrulline  (cytosol_0)
   Genes: Aliivibrio_finisterrensis_MAG_01__testmultiplegenomes.RAST.CDS.1425

12. N2-Acetyl-L-ornithine amidohydrolase (rxn00469_c0), EC 3.5.1.14, 3.5.1.16
   H2O + N-Acetylornithine <-> Acetate + Ornithine  (cytosol_0)
   Genes: Aliivibrio_finisterrensis_MAG_01__testmultiplegenomes.RAST.CDS.1425

13. Carbamoyl-phosphate:L-ornithine carbamoyltransferase (rxn01019_c0), EC 2.1.3.3
   Ornithine + Carbamoylphosphate -> Phosphate + H+ + Citrulline  (cytosol_0)
   Genes: Aliivibrio_finisterrensis_MAG_01__testmultiplegenomes.RAST.CDS.333

14. succinyl-CoA:L-arginine N2-succinyltransferase (rxn00601_c0), EC 2.3.1.109
   L-Arginine + Succinyl-CoA -> CoA + H+ + N2-Succinyl-L-arginine  (cytosol_0)
   Genes: Aliivibrio_finisterrensis_MAG_01__testmultiplegenomes.RAST.CDS.1411

15. 4-Aminobutyraldehyde:NAD+ oxidoreductase (rxn01459_c0), EC 1.2.1.3
   H2O + NADP + 4-Aminobutanal -> NADPH + 2 H+ + GABA  (cytosol_0)
   Genes: Aliivibrio_finisterrensis_MAG_01__testmultiplegenomes.RAST.CDS.264

16. 4-aminobutanal:NAD+ 1-oxidoreductase (rxn01851_c0), EC 1.2.1.-, 1.2.1.19, 1.2.1.3
   H2O + NAD + 4-Aminobutanal -> NADH + 2 H+ + GABA  (cytosol_0)
   Genes: Aliivibrio_finisterrensis_MAG_01__testmultiplegenomes.RAST.CDS.264

17. carboxyspermidine NADP plus oxidoreductase (rxn15947_c0), EC 1.5.1.-, 1.5.1.43
   NADPH + H+ + Putrescine + L-Aspartate4-semialdehyde <-> H2O + NADP + (2S)-2-amino-5-[(3-aminopropyl)amino]pentanoate  (cytosol_0)
   Genes: Aliivibrio_finisterrensis_MAG_01__testmultiplegenomes.RAST.CDS.1323

18. carboxyspermidine carboxy-lyase (spermidine-forming) (rxn15949_c0), EC 4.1.1.-, 4.1.1.96
   H+ + (2S)-2-amino-5-[(3-aminopropyl)amino]pentanoate -> CO2 + Spermidine  (cytosol_0)
   Genes: Aliivibrio_finisterrensis_MAG_01__testmultiplegenomes.RAST.CDS.1324